Organism: Solanum tuberosum
Source: MapMan bin assignment (PLAZA 5.0)

Genes assigned to this bin (1):
- LOC102590534 (MATH domain-containing protein At5g43560)

MapMan bin: Protein homeostasis > autophagy > nucleation complexes > auxiliary ATG6-stability component TRAF1
Identifier: 19.3.2.3
Parent bin: Protein homeostasis > autophagy > nucleation complexes
